Organism: Manihot esculenta
Source: MapMan bin assignment (MapMan store resource 540)

Genes assigned to this bin (2):
- LOC110619657 (glycoprotein 3-alpha-L-fucosyltransferase A)
- manes.10g071900

MapMan bin: Protein modification > glycosylation > N-linked glycosylation > complex N-glycan maturation > alpha-1,3-fucosyltransferase
Identifier: 18.1.1.6.8
Parent bin: Protein modification > glycosylation > N-linked glycosylation > complex N-glycan maturation
